Oxidative phosphorylation in Sphingomonas lacunae

Class: Energy metabolism. Proteins placed by automatic annotation (unreviewed entries).

Member: cytochrome-c oxidase (EC 7.1.1.9). Genes: ctaD (GV829_03150, A0A6M4AR44), ccoN (GV829_00095, A0A6M4ARI1)
  4 Fe(II)-[cytochrome c] + O2 + 8 H(+)(in) = 4 Fe(III)-[cytochrome c] + 2 H2O + 4 H(+)(out) [RHEA:11436]
Other members. Genes: ccoP (GV829_00080, A0A6M4APU3)
